Pathway: Tyrosine metabolism - Salinivibrio kushneri
KEGG pathway sks00350
Organism: Salinivibrio kushneri (Prokaryotes > Bacteria > other Gammaproteobacteria > Salinivibrio)
Genes are placed on KEGG's reference pathway by orthology. The organism may not use every step.
Class: Metabolism > Amino acid metabolism

Tyrosine degradation, tyrosine => homogentisate (module M00044, complete in this genome)
(1) L-Tyrosine <=> 3-(4-Hydroxyphenyl)pyruvate. L-Tyrosine + 2-Oxoglutarate <=> 3-(4-Hydroxyphenyl)pyruvate + L-Glutamate (R00734, EC 2.6.1.1, 2.6.1.57, 2.6.1.9). Catalysed by aspartate aminotransferase: FCN78_13280; histidinol-phosphate aminotransferase: FCN78_08945; aromatic-amino-acid transaminase: FCN78_07590.
(2) 3-(4-Hydroxyphenyl)pyruvate => Homogentisate. 3-(4-Hydroxyphenyl)pyruvate + Oxygen <=> Homogentisate + CO2 (R02521, EC 1.13.11.27). Catalysed by 4-hydroxyphenylpyruvate dioxygenase: hppD (FCN78_14590).
(3) Homogentisate => 4-Maleylacetoacetate. Homogentisate + Oxygen <=> 4-Maleylacetoacetate (R02519, EC 1.13.11.5). Catalysed by homogentisate 1,2-dioxygenase: FCN78_12010.
(4) 4-Maleylacetoacetate <=> 4-Fumarylacetoacetate (R03181, EC 5.2.1.2). Catalysed by maleylacetoacetate isomerase: maiA (FCN78_12020).
(5) 4-Fumarylacetoacetate => Acetoacetate + Fumarate. Acetoacetate + Fumarate <=> 4-Fumarylacetoacetate + H2O (R01364, EC 3.7.1.2). Catalysed by fumarylacetoacetate (FAA) hydrolase: FCN78_12015.

Further reactions
- 5-Carboxymethyl-2-hydroxymuconate <=> 5-Carboxy-2-oxohept-3-enedioate (R04379, EC 5.3.3.10). Catalysed by 5-carboxymethyl-2-hydroxymuconate isomerase: FCN78_01065.
- Succinate semialdehyde => Succinate. Succinate semialdehyde + NAD+ + H2O <=> Succinate + NADH + H+ (R00713, EC 1.2.1.16). Catalysed by succinate-semialdehyde dehydrogenase / glutarate-semialdehyde dehydrogenase: FCN78_07470.
- Succinate semialdehyde => Succinate. Succinate semialdehyde + NADP+ + H2O <=> Succinate + NADPH + H+ (R00714, EC 1.2.1.16, 1.2.1.79). Catalysed by succinate-semialdehyde dehydrogenase / glutarate-semialdehyde dehydrogenase: FCN78_07470.
- 3,4-Dihydroxyphenylethyleneglycol <=> 3,4-Dihydroxymandelaldehyde. 3,4-Dihydroxyphenylethyleneglycol + NAD+ <=> 3,4-Dihydroxymandelaldehyde + NADH + H+ (R04880, EC 1.1.1.1). Catalysed by S-(hydroxymethyl)glutathione dehydrogenase / alcohol dehydrogenase: FCN78_14145; acetaldehyde dehydrogenase / alcohol dehydrogenase: adhE (FCN78_08890); alcohol dehydrogenase: yiaY (FCN78_14450).

Modules complete in this genome
- Tyrosine degradation, tyrosine => homogentisate (M00044)
